Organism: Hordeum vulgare
Source: MapMan bin assignment (PLAZA 5.0)

Sulphurylase (1):
Horvu_MOREX_7H01G145500

Synthase complex (2):
Horvu_MOREX_6H01G380900 Horvu_MOREX_5H01G328200

MapMan bin: Coenzyme metabolism > molybdenum cofactor biosynthesis > molybdopterin biosynthesis
Identifier: 7.1.2
Parent bin: Coenzyme metabolism > molybdenum cofactor biosynthesis
Child terms with annotated genes: Coenzyme metabolism > molybdenum cofactor biosynthesis > molybdopterin biosynthesis > sulphurylase (CNX5) (1); Coenzyme metabolism > molybdenum cofactor biosynthesis > molybdopterin biosynthesis > molybdopterin synthase complex (2)
